Organism: Allium sativum
Source: MapMan bin assignment (PLAZA 5.0)

Genes assigned to this bin (6):
Asa2G05615, Asa1G02523, Asa2G05616, Asa6G04170, Asa0G02329, Asa0G02330

MapMan bin: Nucleotide metabolism > purines > extracellular ATP > adenine uptake transporter (AZG)
Identifier: 6.1.6.5
Parent bin: Nucleotide metabolism > purines > extracellular ATP
